UMP biosynthesis via de novo pathway in Natronomonas pharaonis DSM 2160

Class: Pyrimidine metabolism. Proteins placed by automatic annotation (unreviewed entries).

Sub-pathway: (S)-dihydroorotate from bicarbonate
Step 1 of 3: carbamoyl-phosphate synthase (glutamine-hydrolyzing) (EC 6.3.5.5); glutaminase (EC 3.5.1.2). Genes: carA (NP_4830A, A0A1U7EZ20)
  hydrogencarbonate + L-glutamine + 2 ATP + H2O = carbamoyl phosphate + L-glutamate + 2 ADP + phosphate + 2 H(+) [RHEA:18633]
  L-glutamine + H2O = L-glutamate + NH4(+) [RHEA:15889]
Step 1 of 3: carbamoyl-phosphate synthase (glutamine-hydrolyzing) (EC 6.3.5.5); carbamoyl-phosphate synthase (ammonia) (EC 6.3.4.16). Genes: carB (NP_4506A, A0A1U7EYL2)
  hydrogencarbonate + L-glutamine + 2 ATP + H2O = carbamoyl phosphate + L-glutamate + 2 ADP + phosphate + 2 H(+) [RHEA:18633]
  hydrogencarbonate + NH4(+) + 2 ATP = carbamoyl phosphate + 2 ADP + phosphate + 2 H(+) [RHEA:18029]
Step 3 of 3: dihydroorotase (EC 3.5.2.3). Genes: pyrC (NP_1706A, A0A1U7EVB6)
  (S)-dihydroorotate + H2O = N-carbamoyl-L-aspartate + H(+) [RHEA:24296]
